Metabolic network rhea_CAEEL of Caenorhabditis elegans: one group of reactions.

- pyridoxal 5'-phosphate synthase: pyridoxal 5'-phosphate + H2O2 <=> pyridoxine 5'-phosphate + O2 [generic compartment 1]. Genes: F57B9.1
- pyridoxal 5'-phosphate synthase: pyridoxal 5'-phosphate + NH4(+) + H2O2 <=> pyridoxamine 5'-phosphate + O2 + H2O [generic compartment 1]. Genes: F57B9.1
- D-aspartate oxidase: 2-oxoglutarate + NH4(+) + H2O2 <=> D-glutamate + O2 + H2O [generic compartment 1]. Genes: ddo-1 or ddo-2 or ddo-3
- D-amino-acid oxidase: D-methionine + O2 + H2O <=> 4-methylsulfanyl-2-oxobutanoate + NH4(+) + H2O2 [generic compartment 1]. Genes: daao-1
- D-amino-acid oxidase: 2-oxosuccinamate + NH4(+) + H2O2 <=> D-asparagine + O2 + H2O [generic compartment 1]. Genes: daao-1
- D-amino-acid oxidase: 4-methyl-2-oxopentanoate + NH4(+) + H2O2 <=> O2 + D-leucine + H2O [generic compartment 1]. Genes: daao-1
- D-amino-acid oxidase: D-phenylalanine + O2 + H2O <=> NH4(+) + 3-phenylpyruvate + H2O2 [generic compartment 1]. Genes: daao-1
- D-amino-acid oxidase: NH4(+) + a 2-oxocarboxylate + H2O2 <=> O2 + a D-alpha-amino acid + H2O [generic compartment 1]. Genes: daao-1
- D-amino-acid oxidase: D-alanine + O2 + H2O <=> pyruvate + NH4(+) + H2O2 [generic compartment 1]. Genes: daao-1
- D-amino-acid oxidase: 5-guanidino-2-oxopentanoate + NH4(+) + H2O2 <=> D-arginine + O2 + H2O [generic compartment 1]. Genes: daao-1
- D-aspartate oxidase: oxaloacetate + NH4(+) + H2O2 <=> O2 + D-aspartate + H2O [generic compartment 1]. Genes: ddo-1 or ddo-2 or ddo-3

Group: Oxidoreductases: acting on the CH-NH2 group of donors (EC 1.4)
